Organism: Methyloligella GL2, genome GCF_013341275.1 (Alphaproteobacteria); 1 of 27 orthologous groups of one pathway present.

- PilF, Type IV pilus assembly pilotin PilF, contains TPR repeats (COG3063): HT051_RS06960 (WP_174541365.1, 294 aa), HT051_RS07330 (WP_246810217.1, 804 aa)
Not found in this genome: EpsS (COG6003), FimT (COG4970), GspC (COG3031), GspD (COG1450), GspE (COG2804), GspF (COG1459), GspL (COG4972), GspM (COG3166), GspN (COG6001), GspO (COG1989), GspO (COG2165), GspS (COG6002), ComE (COG4796), PulJ (COG4795), PilO (COG3167), FimV (COG3170), PilA (COG4969), PilE (COG4968), PilJ (COG6004), PilT (COG2805), PilV (COG4967), PilW (COG4966), PilX (COG4726), PilY1 (COG3419), PilX2 (COG6006), PilY2 (COG6005)

Pathway or system: Type II secretion/Type IV pili.
